# Tp57577_TGAC_v2_gene9678 targets (part 1 of 2)

Organism: Trifolium pratense
Source: PlantRegMap
Method: promoter scan with the factor's binding motif, no further support

Genes with the motif in their promoter (1163):
GTPase OBG, Tp57577_TGAC_v2_gene10019, Tp57577_TGAC_v2_gene10022, Tp57577_TGAC_v2_gene10038, Tp57577_TGAC_v2_gene10078, Tp57577_TGAC_v2_gene10084, Tp57577_TGAC_v2_gene10090, Tp57577_TGAC_v2_gene10146, Tp57577_TGAC_v2_gene10148, Tp57577_TGAC_v2_gene10156, Tp57577_TGAC_v2_gene1016, Tp57577_TGAC_v2_gene10170, Tp57577_TGAC_v2_gene10187, Tp57577_TGAC_v2_gene10220, Tp57577_TGAC_v2_gene10235, Tp57577_TGAC_v2_gene10241, Tp57577_TGAC_v2_gene10333, Tp57577_TGAC_v2_gene10347, Tp57577_TGAC_v2_gene10445, Tp57577_TGAC_v2_gene10486, Tp57577_TGAC_v2_gene105, Tp57577_TGAC_v2_gene10549, Tp57577_TGAC_v2_gene1058, Tp57577_TGAC_v2_gene10660, Tp57577_TGAC_v2_gene10679,
Tp57577_TGAC_v2_gene10693, Tp57577_TGAC_v2_gene1070, Tp57577_TGAC_v2_gene10703, Tp57577_TGAC_v2_gene10804, Tp57577_TGAC_v2_gene10805, Tp57577_TGAC_v2_gene10808, Tp57577_TGAC_v2_gene10823, Tp57577_TGAC_v2_gene10888, Tp57577_TGAC_v2_gene10891, Tp57577_TGAC_v2_gene10911, Tp57577_TGAC_v2_gene10912, Tp57577_TGAC_v2_gene10974, Tp57577_TGAC_v2_gene10993, Tp57577_TGAC_v2_gene11038, Tp57577_TGAC_v2_gene11047, Tp57577_TGAC_v2_gene1105, Tp57577_TGAC_v2_gene111, Tp57577_TGAC_v2_gene11112, Tp57577_TGAC_v2_gene11155, Tp57577_TGAC_v2_gene11173, Tp57577_TGAC_v2_gene11191, Tp57577_TGAC_v2_gene11224, Tp57577_TGAC_v2_gene11255, Tp57577_TGAC_v2_gene11275, Tp57577_TGAC_v2_gene11304,
Tp57577_TGAC_v2_gene1138, Tp57577_TGAC_v2_gene11397, Tp57577_TGAC_v2_gene11406, Tp57577_TGAC_v2_gene11419, Tp57577_TGAC_v2_gene11424, Tp57577_TGAC_v2_gene1150, Tp57577_TGAC_v2_gene11509, Tp57577_TGAC_v2_gene11525, Tp57577_TGAC_v2_gene11547, Tp57577_TGAC_v2_gene11555, Tp57577_TGAC_v2_gene11556, Tp57577_TGAC_v2_gene11566, Tp57577_TGAC_v2_gene11593, Tp57577_TGAC_v2_gene11684, Tp57577_TGAC_v2_gene11711, Tp57577_TGAC_v2_gene1187, Tp57577_TGAC_v2_gene11871, Tp57577_TGAC_v2_gene11903, Tp57577_TGAC_v2_gene11918, Tp57577_TGAC_v2_gene12004, Tp57577_TGAC_v2_gene1203, Tp57577_TGAC_v2_gene12043, Tp57577_TGAC_v2_gene12153, Tp57577_TGAC_v2_gene12170, Tp57577_TGAC_v2_gene12237,
Tp57577_TGAC_v2_gene12246, Tp57577_TGAC_v2_gene12272, Tp57577_TGAC_v2_gene1235, Tp57577_TGAC_v2_gene12367, Tp57577_TGAC_v2_gene12495, Tp57577_TGAC_v2_gene12506, Tp57577_TGAC_v2_gene12517, Tp57577_TGAC_v2_gene1261, Tp57577_TGAC_v2_gene12669, Tp57577_TGAC_v2_gene12672, Tp57577_TGAC_v2_gene12702, Tp57577_TGAC_v2_gene12713, Tp57577_TGAC_v2_gene12757, Tp57577_TGAC_v2_gene12790, Tp57577_TGAC_v2_gene12814, Tp57577_TGAC_v2_gene12869, Tp57577_TGAC_v2_gene12872, Tp57577_TGAC_v2_gene12886, Tp57577_TGAC_v2_gene12917, Tp57577_TGAC_v2_gene12934, Tp57577_TGAC_v2_gene12943, Tp57577_TGAC_v2_gene13112, Tp57577_TGAC_v2_gene13251, Tp57577_TGAC_v2_gene13285, Tp57577_TGAC_v2_gene13313,
Tp57577_TGAC_v2_gene13347, Tp57577_TGAC_v2_gene13353, Tp57577_TGAC_v2_gene13487, Tp57577_TGAC_v2_gene13541, Tp57577_TGAC_v2_gene13564, Tp57577_TGAC_v2_gene13566, Tp57577_TGAC_v2_gene13610, Tp57577_TGAC_v2_gene13642, Tp57577_TGAC_v2_gene13648, Tp57577_TGAC_v2_gene13666, Tp57577_TGAC_v2_gene13835, Tp57577_TGAC_v2_gene13839, Tp57577_TGAC_v2_gene13851, Tp57577_TGAC_v2_gene13905, Tp57577_TGAC_v2_gene13934, Tp57577_TGAC_v2_gene13941, Tp57577_TGAC_v2_gene14007, Tp57577_TGAC_v2_gene14011, Tp57577_TGAC_v2_gene14033, Tp57577_TGAC_v2_gene14035, Tp57577_TGAC_v2_gene14054, Tp57577_TGAC_v2_gene14082, Tp57577_TGAC_v2_gene14087, Tp57577_TGAC_v2_gene14090, Tp57577_TGAC_v2_gene1411,
Tp57577_TGAC_v2_gene1420, Tp57577_TGAC_v2_gene14224, Tp57577_TGAC_v2_gene14289, Tp57577_TGAC_v2_gene14305, Tp57577_TGAC_v2_gene14362, Tp57577_TGAC_v2_gene14393, Tp57577_TGAC_v2_gene14438, Tp57577_TGAC_v2_gene14455, Tp57577_TGAC_v2_gene14463, Tp57577_TGAC_v2_gene14475, Tp57577_TGAC_v2_gene14512, Tp57577_TGAC_v2_gene14523, Tp57577_TGAC_v2_gene14531, Tp57577_TGAC_v2_gene14562, Tp57577_TGAC_v2_gene14569, Tp57577_TGAC_v2_gene14656, Tp57577_TGAC_v2_gene14682, Tp57577_TGAC_v2_gene14713, Tp57577_TGAC_v2_gene14726, Tp57577_TGAC_v2_gene14741, Tp57577_TGAC_v2_gene14801, Tp57577_TGAC_v2_gene14810, Tp57577_TGAC_v2_gene14857, Tp57577_TGAC_v2_gene14898, Tp57577_TGAC_v2_gene1495,
Tp57577_TGAC_v2_gene15082, Tp57577_TGAC_v2_gene15083, Tp57577_TGAC_v2_gene1513, Tp57577_TGAC_v2_gene15216, Tp57577_TGAC_v2_gene15230, Tp57577_TGAC_v2_gene15444, Tp57577_TGAC_v2_gene15454, Tp57577_TGAC_v2_gene15483, Tp57577_TGAC_v2_gene15496, Tp57577_TGAC_v2_gene15509, Tp57577_TGAC_v2_gene15597, Tp57577_TGAC_v2_gene15614, Tp57577_TGAC_v2_gene15616, Tp57577_TGAC_v2_gene15635, Tp57577_TGAC_v2_gene15682, Tp57577_TGAC_v2_gene15695, Tp57577_TGAC_v2_gene15701, Tp57577_TGAC_v2_gene1573, Tp57577_TGAC_v2_gene15739, Tp57577_TGAC_v2_gene1577, Tp57577_TGAC_v2_gene15826, Tp57577_TGAC_v2_gene15829, Tp57577_TGAC_v2_gene15882, Tp57577_TGAC_v2_gene1589, Tp57577_TGAC_v2_gene1594,
Tp57577_TGAC_v2_gene1609, Tp57577_TGAC_v2_gene16096, Tp57577_TGAC_v2_gene161, Tp57577_TGAC_v2_gene16152, Tp57577_TGAC_v2_gene16188, Tp57577_TGAC_v2_gene16189, Tp57577_TGAC_v2_gene16199, Tp57577_TGAC_v2_gene16205, Tp57577_TGAC_v2_gene16211, Tp57577_TGAC_v2_gene16264, Tp57577_TGAC_v2_gene16423, Tp57577_TGAC_v2_gene16432, Tp57577_TGAC_v2_gene16453, Tp57577_TGAC_v2_gene16454, Tp57577_TGAC_v2_gene16457, Tp57577_TGAC_v2_gene16472, Tp57577_TGAC_v2_gene16476, Tp57577_TGAC_v2_gene16511, Tp57577_TGAC_v2_gene16514, Tp57577_TGAC_v2_gene16519, Tp57577_TGAC_v2_gene1652, Tp57577_TGAC_v2_gene16527, Tp57577_TGAC_v2_gene16540, Tp57577_TGAC_v2_gene16570, Tp57577_TGAC_v2_gene16581,
Tp57577_TGAC_v2_gene1662, Tp57577_TGAC_v2_gene16685, Tp57577_TGAC_v2_gene16734, Tp57577_TGAC_v2_gene16779, Tp57577_TGAC_v2_gene16789, Tp57577_TGAC_v2_gene16839, Tp57577_TGAC_v2_gene16877, Tp57577_TGAC_v2_gene16900, Tp57577_TGAC_v2_gene17012, Tp57577_TGAC_v2_gene17020, Tp57577_TGAC_v2_gene17027, Tp57577_TGAC_v2_gene17040, Tp57577_TGAC_v2_gene17045, Tp57577_TGAC_v2_gene17058, Tp57577_TGAC_v2_gene17150, Tp57577_TGAC_v2_gene17153, Tp57577_TGAC_v2_gene17186, Tp57577_TGAC_v2_gene17244, Tp57577_TGAC_v2_gene17285, Tp57577_TGAC_v2_gene1743, Tp57577_TGAC_v2_gene17498, Tp57577_TGAC_v2_gene17499, Tp57577_TGAC_v2_gene17511, Tp57577_TGAC_v2_gene17514, Tp57577_TGAC_v2_gene17556,
Tp57577_TGAC_v2_gene17568, Tp57577_TGAC_v2_gene17648, Tp57577_TGAC_v2_gene17680, Tp57577_TGAC_v2_gene17747, Tp57577_TGAC_v2_gene17802, Tp57577_TGAC_v2_gene17840, Tp57577_TGAC_v2_gene17854, Tp57577_TGAC_v2_gene17876, Tp57577_TGAC_v2_gene17879, Tp57577_TGAC_v2_gene17911, Tp57577_TGAC_v2_gene17916, Tp57577_TGAC_v2_gene17948, Tp57577_TGAC_v2_gene17952, Tp57577_TGAC_v2_gene17957, Tp57577_TGAC_v2_gene18029, Tp57577_TGAC_v2_gene18084, Tp57577_TGAC_v2_gene18097, Tp57577_TGAC_v2_gene18102, Tp57577_TGAC_v2_gene18111, Tp57577_TGAC_v2_gene18117, Tp57577_TGAC_v2_gene18190, Tp57577_TGAC_v2_gene18191, Tp57577_TGAC_v2_gene18227, Tp57577_TGAC_v2_gene1825, Tp57577_TGAC_v2_gene18258,
Tp57577_TGAC_v2_gene18348, Tp57577_TGAC_v2_gene18351, Tp57577_TGAC_v2_gene18394, Tp57577_TGAC_v2_gene18405, Tp57577_TGAC_v2_gene18414, Tp57577_TGAC_v2_gene18436, Tp57577_TGAC_v2_gene1847, Tp57577_TGAC_v2_gene18503, Tp57577_TGAC_v2_gene18504, Tp57577_TGAC_v2_gene18542, Tp57577_TGAC_v2_gene18649, Tp57577_TGAC_v2_gene18729, Tp57577_TGAC_v2_gene18734, Tp57577_TGAC_v2_gene18749, Tp57577_TGAC_v2_gene18803, Tp57577_TGAC_v2_gene18822, Tp57577_TGAC_v2_gene18849, Tp57577_TGAC_v2_gene1895, Tp57577_TGAC_v2_gene18985, Tp57577_TGAC_v2_gene19040, Tp57577_TGAC_v2_gene19062, Tp57577_TGAC_v2_gene19109, Tp57577_TGAC_v2_gene19145, Tp57577_TGAC_v2_gene19156, Tp57577_TGAC_v2_gene19169,
Tp57577_TGAC_v2_gene19186, Tp57577_TGAC_v2_gene19195, Tp57577_TGAC_v2_gene19201, Tp57577_TGAC_v2_gene19285, Tp57577_TGAC_v2_gene19287, Tp57577_TGAC_v2_gene19300, Tp57577_TGAC_v2_gene19333, Tp57577_TGAC_v2_gene19408, Tp57577_TGAC_v2_gene19446, Tp57577_TGAC_v2_gene19454, Tp57577_TGAC_v2_gene19478, Tp57577_TGAC_v2_gene19487, Tp57577_TGAC_v2_gene19497, Tp57577_TGAC_v2_gene19508, Tp57577_TGAC_v2_gene19509, Tp57577_TGAC_v2_gene19560, Tp57577_TGAC_v2_gene19622, Tp57577_TGAC_v2_gene19724, Tp57577_TGAC_v2_gene19839, Tp57577_TGAC_v2_gene19863, Tp57577_TGAC_v2_gene19864, Tp57577_TGAC_v2_gene19926, Tp57577_TGAC_v2_gene19931, Tp57577_TGAC_v2_gene19940, Tp57577_TGAC_v2_gene19971,
Tp57577_TGAC_v2_gene20002, Tp57577_TGAC_v2_gene20003, Tp57577_TGAC_v2_gene20045, Tp57577_TGAC_v2_gene20073, Tp57577_TGAC_v2_gene20093, Tp57577_TGAC_v2_gene20100, Tp57577_TGAC_v2_gene20125, Tp57577_TGAC_v2_gene20259, Tp57577_TGAC_v2_gene20272, Tp57577_TGAC_v2_gene2053, Tp57577_TGAC_v2_gene20541, Tp57577_TGAC_v2_gene20558, Tp57577_TGAC_v2_gene20594, Tp57577_TGAC_v2_gene20626, Tp57577_TGAC_v2_gene20636, Tp57577_TGAC_v2_gene20640, Tp57577_TGAC_v2_gene20660, Tp57577_TGAC_v2_gene20673, Tp57577_TGAC_v2_gene2073, Tp57577_TGAC_v2_gene20788, Tp57577_TGAC_v2_gene20850, Tp57577_TGAC_v2_gene20867, Tp57577_TGAC_v2_gene20870, Tp57577_TGAC_v2_gene20876, Tp57577_TGAC_v2_gene20890,
Tp57577_TGAC_v2_gene20973, Tp57577_TGAC_v2_gene21022, Tp57577_TGAC_v2_gene21027, Tp57577_TGAC_v2_gene21030, Tp57577_TGAC_v2_gene21040, Tp57577_TGAC_v2_gene21100, Tp57577_TGAC_v2_gene21113, Tp57577_TGAC_v2_gene21114, Tp57577_TGAC_v2_gene2114, Tp57577_TGAC_v2_gene21184, Tp57577_TGAC_v2_gene21187, Tp57577_TGAC_v2_gene21260, Tp57577_TGAC_v2_gene21333, Tp57577_TGAC_v2_gene21357, Tp57577_TGAC_v2_gene21431, Tp57577_TGAC_v2_gene21443, Tp57577_TGAC_v2_gene21461, Tp57577_TGAC_v2_gene21519, Tp57577_TGAC_v2_gene21543, Tp57577_TGAC_v2_gene21554, Tp57577_TGAC_v2_gene21649, Tp57577_TGAC_v2_gene2171, Tp57577_TGAC_v2_gene21760, Tp57577_TGAC_v2_gene21830, Tp57577_TGAC_v2_gene2186,
Tp57577_TGAC_v2_gene219, Tp57577_TGAC_v2_gene21944, Tp57577_TGAC_v2_gene2200, Tp57577_TGAC_v2_gene2205, Tp57577_TGAC_v2_gene22073, Tp57577_TGAC_v2_gene22117, Tp57577_TGAC_v2_gene22120, Tp57577_TGAC_v2_gene22147, Tp57577_TGAC_v2_gene22164, Tp57577_TGAC_v2_gene2218, Tp57577_TGAC_v2_gene2219, Tp57577_TGAC_v2_gene222, Tp57577_TGAC_v2_gene22223, Tp57577_TGAC_v2_gene22246, Tp57577_TGAC_v2_gene22326, Tp57577_TGAC_v2_gene22361, Tp57577_TGAC_v2_gene22367, Tp57577_TGAC_v2_gene22440, Tp57577_TGAC_v2_gene22479, Tp57577_TGAC_v2_gene22486, Tp57577_TGAC_v2_gene22491, Tp57577_TGAC_v2_gene2255, Tp57577_TGAC_v2_gene22574, Tp57577_TGAC_v2_gene22665, Tp57577_TGAC_v2_gene2268,
Tp57577_TGAC_v2_gene22684, Tp57577_TGAC_v2_gene22696, Tp57577_TGAC_v2_gene22742, Tp57577_TGAC_v2_gene22780, Tp57577_TGAC_v2_gene22932, Tp57577_TGAC_v2_gene2301, Tp57577_TGAC_v2_gene23057, Tp57577_TGAC_v2_gene23074, Tp57577_TGAC_v2_gene23127, Tp57577_TGAC_v2_gene23139, Tp57577_TGAC_v2_gene23178, Tp57577_TGAC_v2_gene23253, Tp57577_TGAC_v2_gene23261, Tp57577_TGAC_v2_gene2333, Tp57577_TGAC_v2_gene23342, Tp57577_TGAC_v2_gene23354, Tp57577_TGAC_v2_gene23397, Tp57577_TGAC_v2_gene23423, Tp57577_TGAC_v2_gene23430, Tp57577_TGAC_v2_gene23463, Tp57577_TGAC_v2_gene23510, Tp57577_TGAC_v2_gene23630, Tp57577_TGAC_v2_gene2370, Tp57577_TGAC_v2_gene23707, Tp57577_TGAC_v2_gene23719,
Tp57577_TGAC_v2_gene23758, Tp57577_TGAC_v2_gene23767, Tp57577_TGAC_v2_gene23772, Tp57577_TGAC_v2_gene23777, Tp57577_TGAC_v2_gene23857, Tp57577_TGAC_v2_gene23876, Tp57577_TGAC_v2_gene23880, Tp57577_TGAC_v2_gene23899, Tp57577_TGAC_v2_gene2392, Tp57577_TGAC_v2_gene23927, Tp57577_TGAC_v2_gene2398, Tp57577_TGAC_v2_gene23990, Tp57577_TGAC_v2_gene24035, Tp57577_TGAC_v2_gene24039, Tp57577_TGAC_v2_gene24052, Tp57577_TGAC_v2_gene24070, Tp57577_TGAC_v2_gene24073, Tp57577_TGAC_v2_gene24092, Tp57577_TGAC_v2_gene24095, Tp57577_TGAC_v2_gene24150, Tp57577_TGAC_v2_gene24151, Tp57577_TGAC_v2_gene24206, Tp57577_TGAC_v2_gene24258, Tp57577_TGAC_v2_gene24379, Tp57577_TGAC_v2_gene24409,
Tp57577_TGAC_v2_gene24427, Tp57577_TGAC_v2_gene2443, Tp57577_TGAC_v2_gene24519, Tp57577_TGAC_v2_gene24529, Tp57577_TGAC_v2_gene24530, Tp57577_TGAC_v2_gene24555, Tp57577_TGAC_v2_gene2461, Tp57577_TGAC_v2_gene24639, Tp57577_TGAC_v2_gene2464, Tp57577_TGAC_v2_gene24640, Tp57577_TGAC_v2_gene24776, Tp57577_TGAC_v2_gene24782, Tp57577_TGAC_v2_gene24785, Tp57577_TGAC_v2_gene24787, Tp57577_TGAC_v2_gene24834, Tp57577_TGAC_v2_gene24866, Tp57577_TGAC_v2_gene24979, Tp57577_TGAC_v2_gene25007, Tp57577_TGAC_v2_gene25050, Tp57577_TGAC_v2_gene25086, Tp57577_TGAC_v2_gene25136, Tp57577_TGAC_v2_gene25184, Tp57577_TGAC_v2_gene25198, Tp57577_TGAC_v2_gene25206, Tp57577_TGAC_v2_gene25209,
Tp57577_TGAC_v2_gene25219, Tp57577_TGAC_v2_gene25267, Tp57577_TGAC_v2_gene253, Tp57577_TGAC_v2_gene25327, Tp57577_TGAC_v2_gene25355, Tp57577_TGAC_v2_gene25378, Tp57577_TGAC_v2_gene25384, Tp57577_TGAC_v2_gene25406, Tp57577_TGAC_v2_gene25436, Tp57577_TGAC_v2_gene25463, Tp57577_TGAC_v2_gene25480, Tp57577_TGAC_v2_gene25529, Tp57577_TGAC_v2_gene25657, Tp57577_TGAC_v2_gene2569, Tp57577_TGAC_v2_gene25704, Tp57577_TGAC_v2_gene25707, Tp57577_TGAC_v2_gene25742, Tp57577_TGAC_v2_gene25787, Tp57577_TGAC_v2_gene25826, Tp57577_TGAC_v2_gene2583, Tp57577_TGAC_v2_gene25834, Tp57577_TGAC_v2_gene25872, Tp57577_TGAC_v2_gene25905, Tp57577_TGAC_v2_gene25908, Tp57577_TGAC_v2_gene2591,
Tp57577_TGAC_v2_gene25916, Tp57577_TGAC_v2_gene26055, Tp57577_TGAC_v2_gene26071, Tp57577_TGAC_v2_gene26082, Tp57577_TGAC_v2_gene26145, Tp57577_TGAC_v2_gene26153, Tp57577_TGAC_v2_gene26205, Tp57577_TGAC_v2_gene26209, Tp57577_TGAC_v2_gene26337, Tp57577_TGAC_v2_gene2635, Tp57577_TGAC_v2_gene26365, Tp57577_TGAC_v2_gene26394, Tp57577_TGAC_v2_gene26395, Tp57577_TGAC_v2_gene26413, Tp57577_TGAC_v2_gene26435, Tp57577_TGAC_v2_gene26447, Tp57577_TGAC_v2_gene26487, Tp57577_TGAC_v2_gene26532, Tp57577_TGAC_v2_gene26641, Tp57577_TGAC_v2_gene26653, Tp57577_TGAC_v2_gene26698, Tp57577_TGAC_v2_gene26710, Tp57577_TGAC_v2_gene26734, Tp57577_TGAC_v2_gene26746, Tp57577_TGAC_v2_gene26755,
Tp57577_TGAC_v2_gene26764, Tp57577_TGAC_v2_gene26771, Tp57577_TGAC_v2_gene26790, Tp57577_TGAC_v2_gene26837, Tp57577_TGAC_v2_gene26885, Tp57577_TGAC_v2_gene26907, Tp57577_TGAC_v2_gene26933, Tp57577_TGAC_v2_gene26969, Tp57577_TGAC_v2_gene26985, Tp57577_TGAC_v2_gene27011, Tp57577_TGAC_v2_gene27016, Tp57577_TGAC_v2_gene27036, Tp57577_TGAC_v2_gene27078, Tp57577_TGAC_v2_gene27099, Tp57577_TGAC_v2_gene27189, Tp57577_TGAC_v2_gene27204, Tp57577_TGAC_v2_gene27259, Tp57577_TGAC_v2_gene27266, Tp57577_TGAC_v2_gene27272, Tp57577_TGAC_v2_gene27283, Tp57577_TGAC_v2_gene27326, Tp57577_TGAC_v2_gene27337, Tp57577_TGAC_v2_gene2735, Tp57577_TGAC_v2_gene27361, Tp57577_TGAC_v2_gene27362,
Tp57577_TGAC_v2_gene27370, Tp57577_TGAC_v2_gene27376, Tp57577_TGAC_v2_gene27395, Tp57577_TGAC_v2_gene27398, Tp57577_TGAC_v2_gene27416, Tp57577_TGAC_v2_gene27425, Tp57577_TGAC_v2_gene27436, Tp57577_TGAC_v2_gene27482, Tp57577_TGAC_v2_gene27494, Tp57577_TGAC_v2_gene27525, Tp57577_TGAC_v2_gene27526, Tp57577_TGAC_v2_gene27558, Tp57577_TGAC_v2_gene27564, Tp57577_TGAC_v2_gene2757, Tp57577_TGAC_v2_gene27607, Tp57577_TGAC_v2_gene27608, Tp57577_TGAC_v2_gene27611, Tp57577_TGAC_v2_gene27641, Tp57577_TGAC_v2_gene27684, Tp57577_TGAC_v2_gene27685, Tp57577_TGAC_v2_gene27702, Tp57577_TGAC_v2_gene27736, Tp57577_TGAC_v2_gene27739, Tp57577_TGAC_v2_gene27773, Tp57577_TGAC_v2_gene27787,
Tp57577_TGAC_v2_gene27792, Tp57577_TGAC_v2_gene27808, Tp57577_TGAC_v2_gene27814, Tp57577_TGAC_v2_gene27829, Tp57577_TGAC_v2_gene27846, Tp57577_TGAC_v2_gene2785, Tp57577_TGAC_v2_gene27892, Tp57577_TGAC_v2_gene27897, Tp57577_TGAC_v2_gene27950, Tp57577_TGAC_v2_gene27972, Tp57577_TGAC_v2_gene27981, Tp57577_TGAC_v2_gene28034, Tp57577_TGAC_v2_gene28045, Tp57577_TGAC_v2_gene28055, Tp57577_TGAC_v2_gene28074, Tp57577_TGAC_v2_gene28095, Tp57577_TGAC_v2_gene28112, Tp57577_TGAC_v2_gene28115, Tp57577_TGAC_v2_gene28124, Tp57577_TGAC_v2_gene28126, Tp57577_TGAC_v2_gene28140, Tp57577_TGAC_v2_gene28191, Tp57577_TGAC_v2_gene28248, Tp57577_TGAC_v2_gene28261, Tp57577_TGAC_v2_gene28398,
Tp57577_TGAC_v2_gene28404, Tp57577_TGAC_v2_gene28488, Tp57577_TGAC_v2_gene28556, Tp57577_TGAC_v2_gene28559, Tp57577_TGAC_v2_gene28564, Tp57577_TGAC_v2_gene28615, Tp57577_TGAC_v2_gene28665, Tp57577_TGAC_v2_gene28672, Tp57577_TGAC_v2_gene28702, Tp57577_TGAC_v2_gene28716, Tp57577_TGAC_v2_gene28838, Tp57577_TGAC_v2_gene28847, Tp57577_TGAC_v2_gene28886, Tp57577_TGAC_v2_gene28894, Tp57577_TGAC_v2_gene28946, Tp57577_TGAC_v2_gene28947, Tp57577_TGAC_v2_gene28962, Tp57577_TGAC_v2_gene2897, Tp57577_TGAC_v2_gene28994, Tp57577_TGAC_v2_gene2901, Tp57577_TGAC_v2_gene29071, Tp57577_TGAC_v2_gene29105, Tp57577_TGAC_v2_gene29117, Tp57577_TGAC_v2_gene29188, Tp57577_TGAC_v2_gene29242
